Polypeptide chain elongation in Chromobacterium alticapitis

Class: Protein biosynthesis. Proteins placed by automatic annotation (unreviewed entries).

Other members. Genes: efp (C2I19_15655, A0A2S5DDF3)
